alpha-Linolenic acid metabolism - Novosphingobium humi
KEGG pathway nhum00592
Organism: Novosphingobium humi (Prokaryotes > Bacteria > Alphaproteobacteria > Novosphingobium)
Projected from a reference pathway through KEGG orthologs, so not all of it need apply to this organism.
Only part of this genome's gene assignments is listed here.
Class: Metabolism > Lipid metabolism

## Reactions
* 3-Oxo-OPC8-CoA => OPC6-CoA. OPC6-CoA + Acetyl-CoA <=> CoA + 3-Oxo-OPC8-CoA (R07891, EC 2.3.1.16). Catalysed by acetyl-CoA acyltransferase: PQ457_13820.
* 3-Oxo-OPC6-CoA => OPC4-CoA. OPC4-CoA + Acetyl-CoA <=> CoA + 3-Oxo-OPC6-CoA (R07895, EC 2.3.1.16). Catalysed by acetyl-CoA acyltransferase: PQ457_13820.
* 3-Oxo-OPC4-CoA => (+)-7-Isojasmonic acid CoA. (+)-7-Isojasmonic acid CoA + Acetyl-CoA <=> CoA + 3-Oxo-OPC4-CoA (R07899, EC 2.3.1.16). Catalysed by acetyl-CoA acyltransferase: PQ457_13820.
